Tetrahydrofolylpolyglutamate biosynthesis in Mucor ambiguus

Class: Cofactor biosynthesis. Proteins placed by automatic annotation (unreviewed entries).

Member: tetrahydrofolate synthase (EC 6.3.2.17). Genes: MAM1_0020d01793 (A0A0C9LRW4)
  (6S)-5,6,7,8-tetrahydrofolyl-(gamma-L-Glu)(n) + L-glutamate + ATP = (6S)-5,6,7,8-tetrahydrofolyl-(gamma-L-Glu)(n+1) + ADP + phosphate + H(+) [RHEA:10580]
Other members. Genes: MAM1_0043d03005 (A0A0C9LTA1)
